Organism: Triticum dicoccoides
Source: MapMan bin assignment (PLAZA 5.0)

Genes assigned to this bin (6):
LOC119268102 LOC119276398 LOC119329461 LOC119336796 LOC119340389 TRIDC3BG032280

MapMan bin: Lipid metabolism > glycerolipid biosynthesis > phosphatidylethanolamine > lyso-phosphatidylethanolamine acyltransferase (LPEAT)
Identifier: 5.2.4.4
Parent bin: Lipid metabolism > glycerolipid biosynthesis > phosphatidylethanolamine
